Organism: Jiulongibacter sediminis. Proteins placed by automatic annotation (unreviewed entries).

Sub-pathway: sn-glycerol 3-phosphate from glycerol
Step 1 of 1: glycerol kinase (EC 2.7.1.30). Genes: glpK (AFM12_09165, A0A0P7C3A7)
  glycerol + ATP = sn-glycerol 3-phosphate + ADP + H(+) [RHEA:21644]

Pathway: glycerol degradation via glycerol kinase pathway (polyol metabolism) in Jiulongibacter sediminis.
